Lacto-N-neotetraose biosynthesis in Ramlibacter pinisoli

Class: Glycan metabolism. Proteins placed by automatic annotation (unreviewed entries).

Other members. Genes: GON04_16935 (A0A6N8IYX1)
